Tricarboxylic acid cycle in Shewanella pealeana ATCC 700345

Class: Carbohydrate metabolism. Proteins placed by automatic annotation (unreviewed entries).

Sub-pathway: isocitrate from oxaloacetate
Step 1 of 2: citrate synthase (unknown stereospecificity) (EC 2.3.3.16); citrate (Si)-synthase (EC 2.3.3.1). Genes: Spea_1783 (A8H3G9)
  oxaloacetate + acetyl-CoA + H2O = citrate + CoA + H(+) [RHEA:16845]
Step 1 of 2: citrate synthase (unknown stereospecificity) (EC 2.3.3.16); citrate (Si)-synthase (EC 2.3.3.1); 2-methylcitrate synthase (EC 2.3.3.5). Genes: Spea_2321 (A8H504)
  oxaloacetate + acetyl-CoA + H2O = citrate + CoA + H(+) [RHEA:16845]
  propanoyl-CoA + oxaloacetate + H2O = (2S,3S)-2-methylcitrate + CoA + H(+) [RHEA:23780]
Step 2 of 2: aconitate hydratase (EC 4.2.1.3); 2-methylisocitrate dehydratase (EC 4.2.1.99). Genes: Spea_0425 (A8GZL6)
  citrate = D-threo-isocitrate [RHEA:10336]
  (2S,3R)-3-hydroxybutane-1,2,3-tricarboxylate = 2-methyl-cis-aconitate + H2O [RHEA:17941]

Sub-pathway: succinate from succinyl-CoA (ligase route)
Step 1 of 1: succinate--CoA ligase (ADP-forming) (EC 6.2.1.5); succinate--CoA ligase (GDP-forming) (EC 6.2.1.4). Genes: sucD (Spea_1791, A8H3H7)
  succinate + ATP + CoA = succinyl-CoA + ADP + phosphate [RHEA:17661]
  GTP + succinate + CoA = succinyl-CoA + GDP + phosphate [RHEA:22120]

Sub-pathway: fumarate from succinate (eukaryal route)
Step 1 of 1: succinate dehydrogenase (EC 1.3.5.1). Genes: Spea_1786 (A8H3H2)
  a quinone + succinate = fumarate + a quinol [RHEA:40523]

Not placed at a step:
Other members. Genes: Spea_1785 (A8H3H1)
